5-phospho-alpha-D-ribose 1-diphosphate biosynthesis in Moritella yayanosii

Class: Metabolic intermediate biosynthesis. Proteins placed by automatic annotation (unreviewed entries).

Sub-pathway: 5-phospho-alpha-D-ribose 1-diphosphate from D-ribose 5-phosphate (route I)
Step 1 of 1: ribose-phosphate diphosphokinase (EC 2.7.6.1). Genes: prs (MORIYA_3560, A0A330LTF2)
  D-ribose 5-phosphate + ATP = 5-phospho-alpha-D-ribose 1-diphosphate + AMP + H(+) [RHEA:15609]

Not placed at a step:
Member: phosphopentomutase (EC 5.4.2.7). Genes: deoB (MORIYA_3641, A0A330LTM1)
  2-deoxy-alpha-D-ribose 1-phosphate = 2-deoxy-D-ribose 5-phosphate [RHEA:27658]
  alpha-D-ribose 1-phosphate = D-ribose 5-phosphate [RHEA:18793]
